EMBL GEMs Nitratireductor soli ZZ 1: Threonine and Lysine Metabolism
Organism: Nitratireductor soli ZZ 1
13 reactions and 21 genes.
The model file names no subsystems; reactions are grouped by the subsystem or pathway that their identifiers have in BiGG, VMH, KEGG or MetaCyc, so a group may be only a fragment of its pathway.

1. Aspartate kinase (ASPK), EC 2.7.2.4
   L-Aspartate + ATP ⇌ 4-Phospho-L-aspartate + ADP  (cytosol)
   Genes: WP_048645141.1 or WP_082143585.1

2. Aspartate-semialdehyde dehydrogenase (ASAD), EC 1.2.1.11
   L-Aspartate 4-semialdehyde + Nicotinamide adenine dinucleotide phosphate + Phosphate ⇌ 4-Phospho-L-aspartate + H+ + Nicotinamide adenine dinucleotide phosphate - reduced  (cytosol)
   Genes: WP_048647262.1

3. L-allo-threonine dehydrogenase (ATHRDHr), EC 1.1.1.381
   L-Allo-threonine + Nicotinamide adenine dinucleotide phosphate ⇌ L-2-Amino-3-oxobutanoate + H+ + Nicotinamide adenine dinucleotide phosphate - reduced  (cytosol)
   Genes: WP_048644847.1

4. Homoserine dehydrogenase (NADPH) (HSDy), EC 1.1.1.3
   L-Homoserine + Nicotinamide adenine dinucleotide phosphate ⇌ L-Aspartate 4-semialdehyde + H+ + Nicotinamide adenine dinucleotide phosphate - reduced  (cytosol)
   Genes: WP_048647870.1

5. Dihydrodipicolinate synthase (DHDPS)
   L-Aspartate 4-semialdehyde + Pyruvate → 2,3-Dihydrodipicolinate + H+ + 2 H2O  (cytosol)
   Genes: WP_048646695.1 or WP_048647079.1 or WP_048647808.1 or WP_082143762.1 or WP_082143900.1

6. Dihydrodipicolinate reductase (NADPH) (DHDPRy), EC 1.3.1.26
   2,3-Dihydrodipicolinate + H+ + Nicotinamide adenine dinucleotide phosphate - reduced → Nicotinamide adenine dinucleotide phosphate + 2,3,4,5-Tetrahydrodipicolinate  (cytosol)
   Genes: WP_048647190.1

7. Tetrahydrodipicolinate succinylase (THDPS), EC 2.3.1.117
   H2O + Succinyl-CoA + 2,3,4,5-Tetrahydrodipicolinate → Coenzyme A + N-Succinyl-2-L-amino-6-oxoheptanedioate  (cytosol)
   Genes: WP_048648695.1

8. Succinyldiaminopimelate transaminase (SDPTA), EC 2.6.1.17
   2-Oxoglutarate + N-Succinyl-LL-2,6-diaminoheptanedioate ⇌ L-Glutamate + N-Succinyl-2-L-amino-6-oxoheptanedioate  (cytosol)
   Genes: WP_048645597.1

9. Homoserine kinase (HSK), EC 2.7.1.39
   ATP + L-Homoserine → ADP + H+ + O-Phospho-L-homoserine  (cytosol)
   Genes: WP_048646045.1

10. Threonine synthase (THRS), EC 4.2.3.1
   H2O + O-Phospho-L-homoserine → Phosphate + L-Threonine  (cytosol)
   Genes: WP_048646139.1 or WP_048648521.1

11. Succinyl-diaminopimelate desuccinylase (SDPDS), EC 3.5.1.18
   H2O + N-Succinyl-LL-2,6-diaminoheptanedioate → LL-2,6-Diaminoheptanedioate + Succinate  (cytosol)
   Genes: WP_048645545.1 or WP_048646727.1 or WP_048648622.1

12. Diaminopimelate epimerase (DAPE), EC 5.1.1.7
   LL-2,6-Diaminoheptanedioate ⇌ Meso-2,6-Diaminoheptanedioate  (cytosol)
   Genes: WP_048644985.1

13. Diaminopimelate decarboxylase (DAPDC), EC 4.1.1.20
   Meso-2,6-Diaminoheptanedioate + H+ → CO2 + L-Lysine  (cytosol)
   Genes: WP_048645105.1

Genes: WP_048647262.1, WP_048645141.1, WP_082143585.1, WP_048644847.1, WP_048645105.1, WP_048644985.1, WP_048647190.1, WP_048646695.1, WP_048647079.1, WP_048647808.1, WP_082143762.1, WP_082143900.1, WP_048647870.1, WP_048646045.1, WP_048645545.1, WP_048646727.1, WP_048648622.1, WP_048645597.1, WP_048648695.1, WP_048646139.1, WP_048648521.1